MapMan bin: Protein homeostasis > autophagy > phagophore expansion > membrane shuttling
Species: Marchantia polymorpha
Database: MapMan bin assignment (MapMan store resource 538)
Identifier: 19.3.3.5
Parent bin: Protein homeostasis > autophagy > phagophore expansion
Child terms with annotated genes: Protein homeostasis > autophagy > phagophore expansion > membrane shuttling > ATG9-2-18 membrane-recruiting complex (6); Protein homeostasis > autophagy > phagophore expansion > membrane shuttling > ATG9-transport factor (ATG27) (1)

Protein homeostasis > autophagy > phagophore expansion > membrane shuttling > ATG9-2-18 membrane-recruiting complex (6):
mapoly0001s0033 mapoly0002s0148 mapoly0005s0065 mapoly0006s0048 mapoly0027s0044 mapoly0038s0067

Protein homeostasis > autophagy > phagophore expansion > membrane shuttling > ATG9-transport factor (ATG27) (1):
- mapoly0095s0003
